A KEGG organism pathway
Organism: Oscillatoria nigro-viridis (Prokaryotes > Bacteria > Cyanobacteriota > Phormidium)
Genes are placed on KEGG's reference pathway by orthology. The organism may not use every step.

[Reactions]
  3-Chloro-2-methyldienelactone => 3-Chloro-2-methylmaleylacetate. 3-Chloro-2-methyldienelactone + H2O <=> 3-Chloro-2-methylmaleylacetate (R09220, EC 3.1.1.45). Catalysed by carboxymethylenebutenolidase: Osc7112_4540, Osc7112_5128.
  2-Chloro-5-methyl-cis-dienelactone => 2-Chloro-5-methylmaleylacetate. 2-Chloro-5-methyl-cis-dienelactone + H2O <=> 2-Chloro-5-methylmaleylacetate (R09222, EC 3.1.1.45). Catalysed by carboxymethylenebutenolidase: Osc7112_4540, Osc7112_5128.

The pathway described above: Toluene degradation - Oscillatoria nigro-viridis
KEGG pathway oni00623
Class: Metabolism > Xenobiotics biodegradation and metabolism
